2341083.3 (emmamglass/ProbioticsAndWomensHealth): Propanoate metabolism
Organism: Mycobacterium innocens
6 reactions and 11 genes.
The model file names no subsystems; reactions are grouped by the subsystem or pathway that their identifiers have in BiGG, VMH, KEGG or MetaCyc, so a group may be only a fragment of its pathway.
The model names genes by KEGG entries, such as mkn:MKAN_04185. These are probably homologs, not this organism's own genes.

reaction | equation | compartment | EC | gene rule | PMID
ATP:propanoate adenyltransferase | Propionate + ATP => Propionyladenylate + PPi | cytosol | 6.2.1.1, 6.2.1.17 | mkn:MKAN_04185 or mgi:Mflv_4983 or lok:Loa_02491 or thb:N186_05780 or mkn:MKAN_12780 | -
Propionyladenylate:Coa Propionyltransferase | CoA + Propionyladenylate <=> AMP + H+ + Propionyl-CoA | cytosol | 6.2.1.1, 6.2.1.17 | mkn:MKAN_04185 or mgi:Mflv_4983 or lok:Loa_02491 or thb:N186_05780 or mkn:MKAN_12780 | -
PTAALT-RXN | Phosphate + Propionyl-CoA <=> Propionyl phosphate + CoA | cytosol | 2.3.1.-, 2.3.1.222, 2.3.1.8 | mkn:MKAN_17815 | -
ATP:propanoate phosphotransferase | ATP + Propionate <=> ADP + Propionyl phosphate | cytosol | 2.7.2.1, 2.7.2.15 | achr:C2U31_11105 or mkn:MKAN_17820 | -
Malonyl-Coa:Pyruvate Carboxytransferase | Pyruvate + Malonyl-CoA <=> Acetyl-CoA + Oxaloacetate | cytosol | 2.1.3.1 | bsol:FSW04_00200 or myv:G155_29450 | -
2-Hydroxybutane-1,2,3-tricarboxylate hydro-lyase | 2-Methylcitrate <=> cis-2-Methylaconitate + H2O | cytosol | 4.2.1.79 | rhf:EUB48_15925 | -